Galactose metabolism in Pseudorhodoplanes sinuspersici

Class: Carbohydrate metabolism. Proteins placed by automatic annotation (unreviewed entries).

Member: UDP-glucose 4-epimerase (EC 5.1.3.2). Genes: CAK95_17530 (A0A1W6ZU79)
  UDP-alpha-D-glucose = UDP-alpha-D-galactose [RHEA:22168]
